Tricarboxylic acid cycle in Candidatus Vesicomyidisocius calyptogenae

Class: Carbohydrate metabolism. Proteins placed by automatic annotation (unreviewed entries).

Sub-pathway: isocitrate from oxaloacetate
Step 1 of 2: citrate synthase (unknown stereospecificity) (EC 2.3.3.16); citrate (Si)-synthase (EC 2.3.3.1). Genes: gltA (COSY_0962, A5CVH2)
  oxaloacetate + acetyl-CoA + H2O = citrate + CoA + H(+) [RHEA:16845]
Step 2 of 2: aconitate hydratase (EC 4.2.1.3); 2-methylisocitrate dehydratase (EC 4.2.1.99). Genes: acnB (COSY_0887, A5CVN2)
  citrate = D-threo-isocitrate [RHEA:10336]
  (2S,3R)-3-hydroxybutane-1,2,3-tricarboxylate = 2-methyl-cis-aconitate + H2O [RHEA:17941]

Sub-pathway: succinate from succinyl-CoA (ligase route)
Step 1 of 1: succinate--CoA ligase (ADP-forming) (EC 6.2.1.5); succinate--CoA ligase (GDP-forming) (EC 6.2.1.4). Genes: sucD (COSY_0149, A5CXM4), sucC (COSY_0150, A5CXM5)
  succinate + ATP + CoA = succinyl-CoA + ADP + phosphate [RHEA:17661]
  GTP + succinate + CoA = succinyl-CoA + GDP + phosphate [RHEA:22120]
